MapMan bin: Vesicle trafficking > multi-pathway trafficking regulation > vesicle tethering > RAB5-RAB7-dependent pathway > MON1-CCZ1 RAB7 nucleotide exchange factor complex > component MON1/SAND
Species: Lotus japonicus
Database: MapMan bin assignment (MapMan store resource 543)
Identifier: 22.5.2.5.5.1
Parent bin: Vesicle trafficking > multi-pathway trafficking regulation > vesicle tethering > RAB5-RAB7-dependent pathway > MON1-CCZ1 RAB7 nucleotide exchange factor complex

Genes assigned to this bin (2):
- lotjagi2g1v0359500
- lotjagi3g1v0163100
